CTP biosynthesis via de novo pathway in Gardnerella greenwoodii

Class: Pyrimidine metabolism. Proteins placed by automatic annotation (unreviewed entries).

Sub-pathway: UDP from UMP (UMPK route)
Step 1 of 1: UMP kinase (EC 2.7.4.22). Genes: pyrH (CJ216_01970, A0A2N6RXQ1)
  UMP + ATP = UDP + ADP [RHEA:24400]

Sub-pathway: CTP from UDP
Step 2 of 2: CTP synthase (glutamine hydrolyzing) (EC 6.3.4.2). Genes: pyrG (CJ216_03705, A0A2N6RYN7)
  UTP + L-glutamine + ATP + H2O = CTP + L-glutamate + ADP + phosphate + 2 H(+) [RHEA:26426]
  UTP + NH4(+) + ATP = CTP + ADP + phosphate + 2 H(+) [RHEA:16597]
  L-glutamine + H2O = L-glutamate + NH4(+) [RHEA:15889]
